Phenylacetate degradation in Streptomyces dysideae

Class: Aromatic compound metabolism. Proteins placed by automatic annotation (unreviewed entries).

Member: phenylacetate--CoA ligase (EC 6.2.1.30). Genes: AQJ91_40455 (A0A101URL4)
  2-phenylacetate + ATP + CoA = phenylacetyl-CoA + AMP + diphosphate [RHEA:20956]
